Spermidine biosynthesis in Desulforapulum autotrophicum HRM2

Class: Amine and polyamine biosynthesis. Proteins placed by automatic annotation (unreviewed entries).

Sub-pathway: spermidine from putrescine
Step 1 of 1: spermidine synthase (EC 2.5.1.16). Genes: speE1 (HRM2_06250, C0QIU9), speE2 (HRM2_30270, C0QK84)
  S-adenosyl 3-(methylsulfanyl)propylamine + putrescine = S-methyl-5'-thioadenosine + spermidine + H(+) [RHEA:12721]
